# Galactose metabolism - Streptomyces sp. NL15-2K
KEGG pathway kbu00052
Organism: Streptomyces sp. NL15-2K (Prokaryotes > Bacteria > Actinomycetota > Streptomyces)
Projected from a reference pathway through KEGG orthologs, so not all of it need apply to this organism.
Class: Metabolism > Carbohydrate metabolism

## Galactose degradation, Leloir pathway, galactose => alpha-D-glucose-1P (module M00632, complete in this genome)
Step 1: D-Galactose <=> alpha-D-Galactose (R10619, EC 5.1.3.3). Catalysed by aldose 1-epimerase: Q4V64_15145, Q4V64_15305, Q4V64_28425.
Step 2: alpha-D-Galactose => alpha-D-Galactose 1-phosphate. ATP + alpha-D-Galactose <=> ADP + alpha-D-Galactose 1-phosphate (R01092, EC 2.7.1.6). Catalysed by galactokinase: galK (Q4V64_21060).
Step 3: alpha-D-Galactose 1-phosphate + UDP-glucose <=> UDP-alpha-D-galactose + D-Glucose 1-phosphate. UDP-glucose + alpha-D-Galactose 1-phosphate <=> D-Glucose 1-phosphate + UDP-alpha-D-galactose (R00955, EC 2.7.7.12). Catalysed by UDPglucose--hexose-1-phosphate uridylyltransferase: galT (Q4V64_21070).
Step 4: UDP-alpha-D-galactose <=> UDP-glucose. UDP-glucose <=> UDP-alpha-D-galactose (R00291, EC 5.1.3.2). Catalysed by UDP-glucose 4-epimerase: galE (Q4V64_19870), galE (Q4V64_21065), Q4V64_30015, galE (Q4V64_47060).

## Further reactions
UDP-alpha-D-galactose <=> UDP-alpha-D-galactofuranose (R00505, EC 5.4.99.9). Catalysed by UDP-galactopyranose mutase: Q4V64_28940.
D-Galactonate => 2-Dehydro-3-deoxy-D-galactonate. D-Galactonate <=> 2-Dehydro-3-deoxy-D-galactonate + H2O (R03033, EC 4.2.1.6). Catalysed by galactonate dehydratase: dgoD (Q4V64_04155), Q4V64_15275.
D-Tagatose 6-phosphate <=> D-Tagatose 1,6-bisphosphate. D-Tagatose 6-phosphate + ATP <=> D-Tagatose 1,6-bisphosphate + ADP (R03236, EC 2.7.1.11). Catalysed by ATP-dependent phosphofructokinase / diphosphate-dependent phosphofructokinase: Q4V64_06720, Q4V64_13235, Q4V64_36410, Q4V64_43430.
D-Galactose <=> D-Tagatose (R13545, EC 5.3.1.4). Catalysed by L-arabinose isomerase: Q4V64_49305.
Lactose => alpha-D-Glucose + D-Galactose. Lactose + H2O <=> alpha-D-Glucose + D-Galactose (R01678, EC 3.2.1.23). Catalysed by beta-galactosidase: Q4V64_02020, Q4V64_02095, Q4V64_03285, Q4V64_20570, Q4V64_41075, Q4V64_44320, Q4V64_46485.
alpha-D-Glucose <=> alpha-D-Glucose 6-phosphate. ATP + alpha-D-Glucose <=> ADP + alpha-D-Glucose 6-phosphate (R01786, EC 2.7.1.2). Catalysed by glucokinase: Q4V64_13270, Q4V64_23485, Q4V64_40270, Q4V64_42555, Q4V64_48750.
Galactan => D-Galactose. Galactan + H2O <=> D-Galactose + Galactan (R01105, EC 3.2.1.23). Catalysed by beta-galactosidase: Q4V64_02020, Q4V64_02095, Q4V64_03285, Q4V64_20570, Q4V64_41075, Q4V64_44320, Q4V64_46485; beta-galactosidase: Q4V64_03795, Q4V64_03800, Q4V64_04530, Q4V64_27390, Q4V64_33835, Q4V64_38100, Q4V64_39720, Q4V64_50155, Q4V64_53150.
alpha-D-Galactosyl-(1->3)-1D-myo-inositol <=> D-Galactose + myo-Inositol. alpha-D-Galactosyl-(1->3)-1D-myo-inositol + H2O <=> myo-Inositol + D-Galactose (R01194, EC 3.2.1.22). Catalysed by alpha-galactosidase: Q4V64_38115, Q4V64_47165.
Raffinose => Sucrose. Raffinose + H2O <=> D-Galactose + Sucrose (R01103, EC 3.2.1.22). Catalysed by alpha-galactosidase: Q4V64_38115, Q4V64_47165.
Sucrose => D-Glucose + D-Fructose. Sucrose + H2O <=> D-Fructose + D-Glucose (R00801, EC 3.2.1.20, 3.2.1.26). Catalysed by alpha-glucosidase: Q4V64_08600, Q4V64_13795, Q4V64_26675, Q4V64_26905, Q4V64_49975, Q4V64_52745; beta-fructofuranosidase: Q4V64_35745.
Raffinose => Melibiose. Raffinose + H2O <=> Melibiose + D-Fructose (R02410, EC 3.2.1.26). Catalysed by beta-fructofuranosidase: Q4V64_35745.
Melibiose => D-Galactose + D-Glucose. Melibiose + H2O <=> D-Galactose + D-Glucose (R01101, EC 3.2.1.22). Catalysed by alpha-galactosidase: Q4V64_38115, Q4V64_47165.
Stachyose => D-Galactose + Raffinose. Stachyose + H2O <=> Raffinose + D-Galactose (R03634, EC 3.2.1.22). Catalysed by alpha-galactosidase: Q4V64_38115, Q4V64_47165.
Stachyose => D-Gal alpha 1->6D-Gal alpha 1->6D-Glucose. Stachyose + H2O <=> D-Gal alpha 1->6D-Gal alpha 1->6D-Glucose + D-Fructose (R03635, EC 3.2.1.26). Catalysed by beta-fructofuranosidase: Q4V64_35745.
D-Gal alpha 1->6D-Gal alpha 1->6D-Glucose => Melibiose + D-Galactose. D-Gal alpha 1->6D-Gal alpha 1->6D-Glucose + H2O <=> D-Galactose + Melibiose (R05549, EC 3.2.1.22). Catalysed by alpha-galactosidase: Q4V64_38115, Q4V64_47165.
D-Glucose 1-phosphate <=> UDP-glucose. UTP + D-Glucose 1-phosphate <=> Diphosphate + UDP-glucose (R00289, EC 2.7.7.9). Catalysed by UTP--glucose-1-phosphate uridylyltransferase: galU (Q4V64_21470).
3-beta-D-Galactosyl-sn-glycerol <=> Glycerol + D-Galactose. 3-beta-D-Galactosyl-sn-glycerol + H2O <=> D-Galactose + Glycerol (R01104, EC 3.2.1.22). Catalysed by alpha-galactosidase: Q4V64_38115, Q4V64_47165.
Epimelibiose <=> D-Mannose + D-Galactose. Epimelibiose + H2O <=> D-Mannose + D-Galactose (R01329, EC 3.2.1.22). Catalysed by alpha-galactosidase: Q4V64_38115, Q4V64_47165.
Melibiitol <=> D-Sorbitol + D-Galactose. Melibiitol + H2O <=> D-Sorbitol + D-Galactose (R02926, EC 3.2.1.22). Catalysed by alpha-galactosidase: Q4V64_38115, Q4V64_47165.

## Compounds on the reference map, across all species
UDP-glucose; D-Glucose; UDP-alpha-D-galactose; D-Fructose 6-phosphate; Sucrose; D-Fructose; D-Glucose 1-phosphate; Glycerone phosphate; Glycerol; D-Glyceraldehyde 3-phosphate; D-Galactose; myo-Inositol; D-Mannose; Lactose; alpha-D-Glucose; alpha-D-Galactose 1-phosphate; Raffinose; D-Glyceraldehyde; alpha-D-Glucose 6-phosphate; D-Sorbitol; D-Tagatose; D-Galactonate; alpha-D-Galactose; D-Tagatose 6-phosphate; D-Galactose 6-phosphate; N-Acetyl-D-galactosamine; 2-Dehydro-3-deoxy-D-galactonate; alpha-D-Galactosyl-(1->3)-1D-myo-inositol; 2-Dehydro-3-deoxy-6-phospho-D-galactonate; Stachyose; Galactitol; D-Galactosamine; D-Galactono-1,5-lactone; D-Galactono-1,4-lactone; UDP-alpha-D-galactofuranose; D-Tagatose 1,6-bisphosphate; Lactose 6'-phosphate; Melibiitol; Epimelibiose; 3-beta-D-Galactosyl-sn-glycerol; Melibiose; D-Gal alpha 1->6D-Gal alpha 1->6D-Glucose; Galactan; Galactitol 1-phosphate; N-Acetyl-D-galactosamine 6-phosphate; D-Galactosamine 6-phosphate

## Modules complete in this genome
Galactose degradation, Leloir pathway, galactose => alpha-D-glucose-1P (M00632)
UDP-Gal biosynthesis, Gal => UDP-Gal (M00554)
UDP-Galf biosynthesis, UDP-Glc => UDP-Galf (M01004)

## Related pathways
Glycolysis / Gluconeogenesis; Pentose phosphate pathway; Pentose and glucuronate interconversions; Fructose and mannose metabolism; Amino sugar and nucleotide sugar metabolism
